Transport in Pseudactinobacillus ducreyi
Subsystem of 730.57 (emmamglass/PATHGENN), a genome-scale metabolic model of Pseudactinobacillus ducreyi. It holds 43 reactions.
The model file names no subsystems; reactions are grouped by the subsystem or pathway that their identifiers have in BiGG, VMH, KEGG or MetaCyc, so a group may be only a fragment of its pathway.

1. Fructose transport via PEP:Pyr PTS (f6p generating) (rxn10175_c)
   D-Fructose [extracellular] + Phosphoenolpyruvate [cytosol] → Pyruvate [cytosol] + D-fructose-6-phosphate [cytosol]

2. Nonpolar-Amino-Acid-Transporting Atpase (rxn05168_c), EC 3.6.3.22
   L-Valine [extracellular] + H2O [extracellular] + ATP [cytosol] → L-Valine [cytosol] + ADP [cytosol] + Phosphate [cytosol] + H+ [cytosol]

3. - (rxn32502_c)
   L-Glutamate [extracellular] + L-Proline [extracellular] ⇌ L-Glutamate [cytosol] + L-Proline [cytosol]

4. aspartate-glutamate peroxisomal shuttle (rxn09865_c)
   L-Glutamate [extracellular] + L-Aspartate [extracellular] ⇌ L-Glutamate [cytosol] + L-Aspartate [cytosol]

5. Cotransport of L-phenylalanine and H+ (rxn40745_c)
   2 L-Phenylalanine [extracellular] + 2 H+ [extracellular] ⇌ 2 L-Phenylalanine [cytosol] + 2 H+ [cytosol]

6. thiamine transport via ABC system (periplasm) (rxn09297_c), EC 7.6.2.p
   Thiamin [extracellular] + H2O [extracellular] + ATP [cytosol] → ADP [cytosol] + Phosphate [cytosol] + H+ [cytosol] + Thiamin [cytosol]

7. Trithionate Reductase (rxn30531_c)
   Trithionate [extracellular] + Menaquinol 8 [extracellular] ⇌ Menaquinone 8 [cytosol] + Sulfite [cytosol] + H2S2O3 [cytosol]

8. nitrate transport in via proton symport (rxn05627_c)
   Nitrate [extracellular] + H+ [extracellular] ⇌ H+ [cytosol] + Nitrate [cytosol]

9. Biotin ABC transporter (rxn05223_c)
   BIOT [extracellular] + H2O [extracellular] + ATP [cytosol] → ADP [cytosol] + Phosphate [cytosol] + H+ [cytosol] + BIOT [cytosol]

10. TRANS-RXN-227.cm (rxn29082_c)
   Citrulline [extracellular] ⇌ Citrulline [cytosol]

11. Chloride/Proton Antiport (rxn08233_c)
   2 Cl- [extracellular] + H+ [extracellular] ⇌ H+ [cytosol] + 2 Cl- [cytosol]

12. JM_Cre_733 (rxn34088_c)
   Oxaloacetate [extracellular] + Citrate [extracellular] + H+ [extracellular] ⇌ Oxaloacetate [cytosol] + H+ [cytosol] + Citrate [cytosol]

13. Pantothenate transport via diffusion (extracellular to periplasm) (rxn09166_c)
   PAN [extracellular] ⇌ PAN [cytosol]

14. Cotransport of L-methionine and H+ (rxn47471_c)
   2 L-Methionine [extracellular] + 2 H+ [extracellular] ⇌ 2 L-Methionine [cytosol] + 2 H+ [cytosol]

15. Cotransport of L-leucine and H+ (rxn46214_c)
   2 L-Leucine [extracellular] + 2 H+ [extracellular] ⇌ 2 L-Leucine [cytosol] + 2 H+ [cytosol]

16. Phosphate-Transporting Atpase (rxn05145_c), EC 3.6.3.27, 3.A.1.7.-, 7.3.2.1
   Phosphate [extracellular] + H2O [extracellular] + ATP [cytosol] → ADP [cytosol] + 2 Phosphate [cytosol] + H+ [cytosol]

17. Light_rxn_2 (rxn31585_c)
   3 ADP [cytosol] + 3 Phosphate [extracellular] + 14 H+ [extracellular] ⇌ 3 H2O [cytosol] + 3 ATP [cytosol] + 11 H+ [cytosol]

18. Nonpolar-Amino-Acid-Transporting Atpase (rxn18585_c), EC 3.6.3.22
   L-Tryptophan [extracellular] + H2O [extracellular] + ATP [cytosol] → L-Tryptophan [cytosol] + ADP [cytosol] + Phosphate [cytosol] + H+ [cytosol]

19. adenosine transport via diffusion (extracellular to periplasm) (rxn08069_c)
   Adenosine [extracellular] ⇌ Adenosine [cytosol]

20. Cotransport of L-alanine and H+ (rxn47859_c)
   2 L-Alanine [extracellular] + 2 H+ [extracellular] ⇌ 2 L-Alanine [cytosol] + 2 H+ [cytosol]

21. Cotransport of L-cysteine and H+ (rxn47074_c)
   2 L-Cysteine [extracellular] + 2 H+ [extracellular] ⇌ 2 H+ [cytosol] + 2 L-Cysteine [cytosol]

22. Cotransport of L-histidine and H+ (rxn44825_c)
   2 H+ [extracellular] + 2 L-Histidine [extracellular] ⇌ 2 L-Histidine [cytosol] + 2 H+ [cytosol]

23. Mg2+-Importing Atpase (rxn08924_c), EC 3.6.3.2, 7.2.2.m
   H2O [extracellular] + ATP [cytosol] + Mg [extracellular] → ADP [cytosol] + Phosphate [cytosol] + H+ [cytosol] + Mg [cytosol]

24. Light_rxn_1 (rxn31584_c)
   2 NADPH [cytosol] + O2 [cytosol] + 14 H+ [cytosol] → 2 H2O [extracellular] + 2 NADP [cytosol] + 12 H+ [extracellular]

25. ATP phosphohydrolase (polar-amino-acid-importing) (rxn18579_c), EC 3.6.3.21
   L-Tyrosine [extracellular] + H2O [extracellular] + ATP [cytosol] → ADP [cytosol] + Phosphate [cytosol] + H+ [cytosol] + L-Tyrosine [cytosol]

26. Vitamin B6 Transport (Plasma Membrane) (rxn13097_c)
   Pyridoxol [extracellular] ⇌ Pyridoxol [cytosol]

27. nitrite Reductase (Menaquinole-8, periplasm) (rxn09019_c)
   Nitrite [extracellular] + H+ [extracellular] + 3 Menaquinol 8 [extracellular] → 2 H2O [cytosol] + NH3 [cytosol] + 3 Menaquinone 8 [cytosol]

28. sulfate transport via sodium symport (rxn12811_c)
   Sulfate [extracellular] + 2 Na+ [extracellular] ⇌ 2 Na+ [cytosol] + Sulfate [cytosol]

29. Abc-Type Manganese Permease Complex (rxn05149_c), EC 3.6.3.35, 3.A.1.15.-, 7.2.2.c
   Mn2+ [extracellular] + H2O [extracellular] + ATP [cytosol] ⇌ Mn2+ [cytosol] + ADP [cytosol] + Phosphate [cytosol] + H+ [cytosol]

30. Riboflavin permease (rxn05224_c)
   Riboflavin [extracellular] ⇌ Riboflavin [cytosol]

31. calcium efflux  via ABC system (rxn05513_c), EC 3.6.3.-, 3.6.3.8, 7.2.2.h
   H2O [extracellular] + ATP [cytosol] + Ca2+ [extracellular] ⇌ ADP [cytosol] + Phosphate [cytosol] + Ca2+ [cytosol] + H+ [cytosol]

32. Atp Phosphohydrolase (Polar-Amino-Acid-Importing) (rxn05169_c), EC 3.6.3.21
   L-Threonine [extracellular] + H2O [extracellular] + ATP [cytosol] → ADP [cytosol] + Phosphate [cytosol] + H+ [cytosol] + L-Threonine [cytosol]

33. Folate Transport (Plasma Membrane) (rxn29888_c)
   Folate [extracellular] ⇌ Folate [cytosol]

34. deoxycytidine transport via diffusion (extracellular to periplasm) (rxn08317_c)
   Deoxycytidine [extracellular] ⇌ Deoxycytidine [cytosol]

35. Nicotinamide Transport (rxn10867_c)
   Nicotinamide [extracellular] ⇌ Nicotinamide [cytosol]

36. Rxnbwi-115367.Ce (rxn05166_c)
   Co2+ [extracellular] + H2O [extracellular] + ATP [cytosol] ⇌ ADP [cytosol] + Phosphate [cytosol] + H+ [cytosol] + Co2+ [cytosol]

37. sodium independent glutamine/arginine exchange (rxn27379_c)
   L-Arginine [extracellular] + L-Glutamine [extracellular] ⇌ L-Arginine [cytosol] + L-Glutamine [cytosol]

38. Cotransport of L-serine and H+ (rxn42988_c)
   2 L-Serine [extracellular] + 2 H+ [extracellular] ⇌ 2 L-Serine [cytosol] + 2 H+ [cytosol]

39. Trans-Rxnbwi-115637.Ce.Maizeexp.Ile_Ile (rxn05244_c)
   H+ [extracellular] + L-Isoleucine [extracellular] ⇌ H+ [cytosol] + L-Isoleucine [cytosol]

40. D-Glucose Transport Via Pep:Pyr Pts (rxn05226_c)
   D-Glucose [extracellular] + Phosphoenolpyruvate [cytosol] → Pyruvate [cytosol] + D-glucose-6-phosphate [cytosol]

41. L-Lysine Transport Out Via Proton Antiport Reversible (rxn05305_c)
   L-Lysine [extracellular] + H+ [extracellular] ⇌ L-Lysine [cytosol] + H+ [cytosol]

42. Cotransport of L-glycine and H+ (rxn42058_c)
   2 Glycine [extracellular] + 2 H+ [extracellular] ⇌ 2 Glycine [cytosol] + 2 H+ [cytosol]

43. Trans-Rxnbwi-115362.Ce.Maizeexp.Asn_Asn (rxn05220_c)
   L-Asparagine [extracellular] ⇌ L-Asparagine [cytosol]